Organism: Olea europaea
Source: MapMan bin assignment (PLAZA 5.0)

Genes assigned to this bin (1):
- Oeu015961.1

MapMan bin: Amino acid metabolism > amino acid racemization > PLP-independent amino acid racemase
Identifier: 4.3.2
Parent bin: Amino acid metabolism > amino acid racemization
